Polypeptide chain elongation in Schizosaccharomyces octosporus yFS286

Class: Protein biosynthesis. Proteins placed by automatic annotation (unreviewed entries).

Member. Genes: SOCG_04132 (S9QWX3)
  ATP + H2O = ADP + phosphate + H(+) [RHEA:13065]
Other members. Genes: MEF1 (SOCG_03444, S9Q2B4)
